Heme A biosynthesis in Melghiribacillus thermohalophilus

Class: Porphyrin-containing compound metabolism. Proteins placed by automatic annotation (unreviewed entries).

Sub-pathway: heme A from heme O
Step 1 of 1: heme a synthase (EC 1.17.99.9). Genes: ctaA (EDD68_101269, A0A4R3NHZ8)
  Fe(II)-heme o + 2 A + H2O = Fe(II)-heme a + 2 AH2 [RHEA:63388]
